(S)-allantoin degradation in Segniliparus rotundus DSM 44985

Class: Nitrogen metabolism. Proteins placed by automatic annotation (unreviewed entries).

Sub-pathway: (S)-ureidoglycolate from allantoate (aminidohydrolase route)
Step 1 of 1: allantoicase (EC 3.5.3.4). Genes: alc (Srot_2184, D6Z9W6)
  allantoate + H2O = (S)-ureidoglycolate + urea [RHEA:11016]
